# Neuroactive ligand-receptor interaction - Homarus americanus (American lobster)
KEGG pathway hame04080
Organism: Homarus americanus (American lobster) (Eukaryotes > Animals > other Arthropods > Crustaceans)
Projected from a reference pathway through KEGG orthologs, so not all of it need apply to this organism.
Class: Environmental Information Processing > Signaling molecules and interaction

## Interactions and regulation (reference wiring, genes placed by orthology)
Key: -> activation, -| inhibition, => induced expression, =| repressed expression, --- binding, -+- dissociation, ..> indirect effect, -/- lost interaction, ... state change.
Acetylcholine -> 121878426 [CHRM3]/121878520 [CHRM3]
L-Adrenaline/L-Noradrenaline -> 121861044 [ADRA1A] group (121861044 [ADRA1A], 121862949 [ADRA1A], 121868666 [ADRA1B], 121871754 [ADRA1B], 121860695 [ADRB2], 121873438 [ADRB3])
Dopamine -> Dop2R group (Dop2R, 121853544 [DRD1], 121868401 [DRD2], 121870545 [DRD1N])
Anandamide/2-Arachidonoylglycerol -> 121863807 [CNR2]
Calcitonin -> 121857213 [CALCR] group (121857213 [CALCR], 121869577 [CALCR], 121853747 [CALCRL], 121864810 [CALCRL])
N-Acetylaspartylglutamate -> Nmdar1 group (Nmdar1, 121870012 [GRIN1], 121873448 [GRIN2B], 121874250 [GRIN2B], 121876048 [GRIN3A])
4-Aminobutanoate -> Rdl group (Rdl, 121853183 [GABRA], 121857359 [GABRA], 121863201 [GABRA], 121853887 [GABRB], 121854377 [GABRB], 121861336 [GABRB], 121864672 [GABRB], 121853570 [GABRD], 121853819 [GABRD], 121853820 [GABRD], 121853924 [GABRD], 121861721 [GABRD], 121876027 [GABRD], 121878187 [GABRD], 121879449 [GABRD], 121855630 [GABRG], 121853877 [GABRR])
Acetylcholine -> 121878081 [CHRNA7]/121860235 [CHRNA10]/121867086 [CHRNA10]
Serotonin -> 121870847 [HTR1] group (121870847 [HTR1], 121872152 [HTR1], 121868092 [HTR2], 121869468 [HTR2], 5-HT2B, 121875971 [HTR7])
Histamine -> 121856497 [HRH1]
L-Glutamate -> 121876087 [GRIA1] group (Nmdar1, 121876087 [GRIA1], 121858546 [GRIA2], 121861327 [GRIA2], 121859460 [GRIA3], 121863740 [GRIK4], 121873671 [GRIK4], 121874827 [GRIK5], 121855056 [GRID1], 121862717 [GRID1], 121864707 [GRID1], 121867942 [GRID1], 121867943 [GRID1], 121869792 [GRID1], 121872576 [GRID1], 121872577 [GRID1], 121872579 [GRID1], 121872635 [GRID1], 121873777 [GRID1], 121873784 [GRID1], 121873785 [GRID1], 121873793 [GRID1], 121873794 [GRID1], 121873797 [GRID1], 121873800 [GRID1], 121873912 [GRID1], 121873950 [GRID1], 121873951 [GRID1], 121875899 [GRID1], 121879623 [GRID1], 121880375 [GRID1], 121865040 [GRID2], 121867888 [GRID2], 121872578 [GRID2], 121872580 [GRID2], 121872700 [GRID2], 121873791 [GRID2], 121877383 [GRID2], 121870012 [GRIN1], 121873448 [GRIN2B], 121874250 [GRIN2B], 121876048 [GRIN3A])
L-Aspartate -> 121876087 [GRIA1] group
L-Cysteate -> 121876087 [GRIA1] group
L-Homocysteic acid -> 121876087 [GRIA1] group
Melatonin -> 121867337 [GPR50]
Glycine -> 121857766 [GLRA1] group (121857766 [GLRA1], 121873808 [GLRA1], 121874216 [GLRA1], 121853443 [GLRA2], 121859166 [GLRA2], 121863580 [GLRA2], 121865294 [GLRA2], 121870578 [GLRA2], 121877428 [GLRA2], 121859425 [GLRA3], 121861141 [GLRA3], 121865275 [GLRA3], 121867842 [GLRA3], 121868318 [GLRA3], 121867843 [GLRB], 121869163 [GLRB])
beta-Alanine -> 121857766 [GLRA1] group
Taurine -> 121857766 [GLRA1] group
Bombesin -> 121853198 [BRS3] group (121853198 [BRS3], 121857005 [BRS3], 121874902 [BRS3], 121876261 [BRS3])
Prostaglandin E2 -> 121872359 [PTGER4]/121876705 [PTGER4]/121876805 [PTGER4]
Porphyrin -> 121878955 [TSPO]
L-Glutamate/L-Aspartate/L-Cysteate -> 121854265 [GRM1] group (121854265 [GRM1], 121859314 [GRM3], 121867817 [GRM3], 121859053 [GRM7])
Adenosine -> 121862934 [ADORA2A]
4-Aminobutanoate -> GABA-B-R1/121863980 [GABBR]
Progesterone -> MSBP
Progesterone -> MSBP

## Genes
121878426: muscarinic acetylcholine receptor M3-like [K04131]
121878520: muscarinic acetylcholine receptor gar-2-like [K04131]
121861044: 5-hydroxytryptamine receptor 6-like [K04135]
121862949: alpha-1A adrenergic receptor-like [K04135]
121868666: probable G-protein coupled receptor No18 isoform X1 [K04136]
121871754: protein trapped in endoderm-1-like isoform X1 [K04136]
121860695: uncharacterized protein LOC121860695 isoform X1 [K04142]
121873438: beta-1 adrenergic receptor-like [K04143]
121853544: dopamine receptor 1-like [K04144]
121868401: uncharacterized protein LOC121868401 [K04145]
Dop2R (121876368): LOW QUALITY PROTEIN: dopamine D2-like receptor [K04145]
121870545: dopamine receptor 2-like [K04148]
121856497: histamine H1 receptor-like [K04149]
121870847: 5-hydroxytryptamine receptor-like [K04153]
121872152: 5-hydroxytryptamine receptor-like [K04153]
121868092: 5-hydroxytryptamine receptor 7-like [K04157]
121869468: uncharacterized protein LOC121869468 [K04157]
5-HT2B (121877353): 5-hydroxytryptamine receptor 2A-like [K04157]
121875971: 5-hydroxytryptamine receptor 1-like isoform X1 [K04163]
121853198: neuropeptide CCHamide-1 receptor-like [K04170]
121857005: neuropeptide CCHamide-1 receptor-like [K04170]
121874902: neuropeptide CCHamide-1 receptor-like [K04170]
121876261: neuropeptide CCHamide-1 receptor-like [K04170]
121868282: allatostatin-A receptor-like [K04194]
121873213: allatostatin-A receptor-like [K04194]
121878894: C-C chemokine receptor type 8-like [K04198]
121862421: QRFP-like peptide receptor [K08374]
121871015: growth hormone secretagogue receptor type 1-like [K05266]
121857014: pyrokinin-1 receptor-like [K05052]
121855923: neuropeptide SIFamide receptor-like [K08375]
121857860: neuropeptide SIFamide receptor-like [K08375]
121867060: neuropeptide SIFamide receptor-like [K08375]
121875452: orexin receptor type 2-like [K08375]
121865424: neuropeptide Y receptor type 6-like [K04205]
121866533: prolactin-releasing peptide receptor-like [K04210]
121875156: gastrin/cholecystokinin type B receptor-like [K08378]
121858410: 5-hydroxytryptamine receptor 1B-like [K04239]
121864066: tachykinin-like peptides receptor 99D [K04239]
121876414: substance-K receptor-like [K04239]
121872722: oxytocin-neurophysin 1-like [K05243]
121871475: tachykinin-like peptides receptor 86C isoform X1 [K04224]
121871497: substance-P receptor-like [K04224]
121878775: tachykinin-like peptides receptor 86C [K04224]
121868699: oxytocin receptor-like [K04226]
121874662: oxytocin receptor-like [K04226]
121856806: vasopressin V1a receptor-like [K04227]
121855540: trypsin-1-like isoform X1 [K01312; EC 3.4.21.4]
121859440: trypsin-1-like [K01312; EC 3.4.21.4]
121861231: trypsin alpha-3-like [K01312; EC 3.4.21.4]
121862754: trypsin-1-like [K01312; EC 3.4.21.4]
121868527: trypsin-1-like [K01312; EC 3.4.21.4]
121868548: trypsin-1-like [K01312; EC 3.4.21.4]
121870312: trypsin-1-like [K01312; EC 3.4.21.4]
121870352: trypsin-1-like [K01312; EC 3.4.21.4]
Gpa2 (121869277): thyrostimulin alpha-2 subunit-like [K25483]
Gpb5 (121869306): thyrostimulin beta-5 subunit-like [K25484]
121872359: pinopsin-like [K04261]
121876705: uncharacterized protein LOC121876705 isoform X1 [K04261]
121876805: uncharacterized protein LOC121876805 [K04261]
121862934: uncharacterized protein LOC121862934 [K04266]
121863807: uncharacterized protein LOC121863807 isoform X1 [K04278]
121864281: LOW QUALITY PROTEIN: gonadotropin-releasing hormone II receptor-like [K04280]
121870763: LOW QUALITY PROTEIN: gonadotropin-releasing hormone II receptor-like [K04280]
121864785: thyrotropin-releasing hormone receptor-like [K04282]
121867337: protein trapped in endoderm-1-like [K04287]
121854215: G-protein coupled receptor GRL101-like [K04307]
121862468: G-protein coupled receptor GRL101-like isoform X1 [K04307]
121857213: calcitonin gene-related peptide type 1 receptor-like [K04576]
121869577: corticotropin-releasing factor receptor 1-like isoform X1 [K04576]
121853747: calcitonin gene-related peptide type 1 receptor-like isoform X1 [K04577]
121864810: calcitonin gene-related peptide type 1 receptor-like [K04577]
121854858: diuretic hormone receptor-like [K04578]
121855626: uncharacterized protein LOC121855626 [K04578]
121879999: diuretic hormone receptor-like [K04578]
121867048: corticotropin-releasing factor receptor 1-like isoform X1 [K04579]
121877322: corticotropin-releasing factor receptor 2-like [K04579]
121875513: parathyroid hormone/parathyroid hormone-related peptide receptor-like isoform X1 [K04585]
121877348: parathyroid hormone/parathyroid hormone-related peptide receptor-like [K04585]
121854265: uncharacterized protein LOC121854265 isoform X1 [K04603]
121859314: LOW QUALITY PROTEIN: metabotropic glutamate receptor-like [K04606]
121867817: LOW QUALITY PROTEIN: metabotropic glutamate receptor 3-like [K04606]
121859053: uncharacterized protein LOC121859053 [K04609]
GABA-B-R1 (121854339): gamma-aminobutyric acid type B receptor subunit 1-like isoform X1 [K04615]
121863980: uncharacterized protein LOC121863980 isoform X1 [K04615]
Nmdar1 (121867880): glutamate [NMDA] receptor subunit 1-like isoform X1 [K05208]
121870012: glutamate [NMDA] receptor subunit 1-like isoform X1 [K05208]
121873448: glutamate receptor ionotropic, NMDA 2A-like [K05210]
121874250: LOW QUALITY PROTEIN: glutamate receptor ionotropic, NMDA 2A-like [K05210]
121876048: uncharacterized protein LOC121876048 [K05213]
121853183: gamma-aminobutyric acid receptor alpha-like [K05175]
121857359: gamma-aminobutyric acid receptor alpha-like [K05175]
121863201: gamma-aminobutyric acid receptor subunit alpha-6-like isoform X1 [K05175]
121853887: probable ligand-gated ion channel 46 [K05181]
121854377: uncharacterized protein LOC121854377 [K05181]
121861336: glutamate-gated chloride channel alpha-like [K05181]
121864672: gamma-aminobutyric acid receptor subunit beta-like isoform X1 [K05181]
Rdl (121874326): gamma-aminobutyric acid receptor subunit beta-like isoform X1 [K05181]
121853570: uncharacterized protein LOC121853570 [K05184]
121853819: uncharacterized protein LOC121853819 [K05184]
121853820: uncharacterized protein LOC121853820 [K05184]
121853924: gamma-aminobutyric acid receptor subunit delta-like [K05184]
121861721: uncharacterized protein LOC121861721 [K05184]
121876027: uncharacterized protein LOC121876027 [K05184]
121878187: gamma-aminobutyric acid receptor subunit delta-like [K05184]
121879449: gamma-aminobutyric acid receptor subunit beta-like [K05184]
121855630: uncharacterized protein LOC121855630 [K05186]
121853877: uncharacterized protein LOC121853877 [K05190]
121878081: neuronal acetylcholine receptor subunit alpha-7-like [K04809]
121860235: uncharacterized protein LOC121860235 [K04811]
121867086: neuronal acetylcholine receptor subunit alpha-10-like [K04811]
121876087: probable glutamate receptor [K05197]
121858546: uncharacterized protein LOC121858546 [K05198]
121861327: ionotropic receptor 25a-like [K05198]
121859460: glutamate receptor 1-like [K05199]
121863740: ionotropic receptor 21a-like [K05204]
121873671: glutamate receptor-like [K05204]
121874827: uncharacterized protein LOC121874827 [K05205]
121855056: glutamate receptor ionotropic, delta-1-like [K05206]
121862717: glutamate receptor ionotropic, delta-1-like [K05206]
121864707: glutamate receptor ionotropic, delta-1-like [K05206]
121867942: uncharacterized protein LOC121867942 [K05206]
121867943: ionotropic receptor 25a-like [K05206]
121869792: glutamate receptor ionotropic, delta-2-like [K05206]
121872576: glutamate receptor ionotropic, delta-1-like isoform X1 [K05206]
121872577: glutamate receptor ionotropic, delta-1-like isoform X1 [K05206]
121872579: glutamate receptor ionotropic, delta-1-like [K05206]
121872635: glutamate receptor ionotropic, delta-2-like [K05206]
121873777: glutamate receptor-like [K05206]
121873784: uncharacterized protein LOC121873784 [K05206]
121873785: glutamate [NMDA] receptor subunit 1-like [K05206]
121873793: glutamate receptor ionotropic, delta-2-like [K05206]
121873794: probable glutamate receptor isoform X1 [K05206]
121873797: uncharacterized protein LOC121873797 [K05206]
121873800: glutamate [NMDA] receptor subunit 1-like [K05206]
121873912: glutamate receptor ionotropic, delta-2-like [K05206]
121873950: ionotropic receptor 21a-like [K05206]
121873951: glutamate receptor ionotropic, delta-2-like [K05206]
121875899: glutamate receptor ionotropic, delta-2-like [K05206]
121879623: glutamate receptor ionotropic, delta-2-like [K05206]
121880375: uncharacterized protein LOC121880375 [K05206]
121865040: uncharacterized protein LOC121865040 [K05207]
121867888: ionotropic receptor 40a-like [K05207]
121872578: glutamate receptor ionotropic, delta-2-like [K05207]
121872580: glutamate receptor-like [K05207]
121872700: glutamate receptor ionotropic, delta-2-like [K05207]
121873791: probable glutamate receptor [K05207]
121877383: probable glutamate receptor [K05207]
121857766: gamma-aminobutyric acid receptor subunit rho-1-like [K05193]
121873808: uncharacterized protein LOC121873808 [K05193]
121874216: uncharacterized protein LOC121874216 [K05193]
121853443: glycine receptor subunit alpha-4-like [K05194]
121859166: glycine receptor subunit alpha-2-like [K05194]
121863580: uncharacterized protein LOC121863580 [K05194]
121865294: glycine receptor subunit alpha-2-like [K05194]
121870578: uncharacterized protein LOC121870578 [K05194]
121877428: glycine receptor subunit alpha-2-like [K05194]
121859425: glycine receptor subunit beta-type 4-like [K05195]
121861141: glycine receptor subunit alpha-2-like [K05195]
121865275: LOW QUALITY PROTEIN: glycine receptor subunit alpha-2-like [K05195]
121867842: uncharacterized protein LOC121867842 [K05195]
121868318: gamma-aminobutyric acid receptor subunit alpha-2-like isoform X1 [K05195]
121867843: uncharacterized protein LOC121867843 [K05196]
121869163: uncharacterized protein LOC121869163 [K05196]
121878955: translocator protein-like [K05770]
MSBP (121877253): membrane-associated progesterone receptor component 1-like isoform X1 [K17278]
